Ribosome 50S subunit in Natrinema J7-2

Genome GCF_000281695.1 (Euryarchaeota); 18 of 33 orthologous groups present.

- RplA, Ribosomal protein L1 (COG0081): NJ7G_RS12805 (WP_006187271.1, 210 aa)
- RplB, Ribosomal protein L2 (COG0090): NJ7G_RS08670 (WP_006185658.1, 240 aa)
- RplC, Ribosomal protein L3 (COG0087): NJ7G_RS08685 (WP_008454390.1, 339 aa)
- RplD, Ribosomal protein L4 (COG0088): NJ7G_RS08680 (WP_008454388.1, 250 aa)
- RplE, Ribosomal protein L5 (COG0094): NJ7G_RS08620 (WP_081704327.1, 176 aa)
- RplF, Ribosomal protein L6P/L9E (COG0097): NJ7G_RS08605 (WP_008454363.1, 177 aa)
- RplJ, Ribosomal protein L10 (COG0244): NJ7G_RS12810 (WP_014864900.1, 346 aa)
- RplK, Ribosomal protein L11 (COG0080): NJ7G_RS12795 (WP_008458427.1, 162 aa)
- RplM, Ribosomal protein L13 (COG0102): NJ7G_RS04695 (WP_008452732.1, 149 aa)
- RplN, Ribosomal protein L14 (COG0093): NJ7G_RS08635 (WP_006180012.1, 132 aa)
- RplO, Ribosomal protein L15 (COG0200): NJ7G_RS08575 (WP_007108804.1, 162 aa)
- RplP, Ribosomal protein L16/L10AE (COG0197): NJ7G_RS00905 (WP_006182876.1, 176 aa)
- RplR, Ribosomal protein L18 (COG0256): NJ7G_RS08590 (WP_008454356.1, 182 aa)
- RplV, Ribosomal protein L22 (COG0091): NJ7G_RS08660 (WP_008454382.1, 159 aa)
- RplW, Ribosomal protein L23 (COG0089): NJ7G_RS08675 (WP_008454386.1, 84 aa)
- RplX, Ribosomal protein L24 (COG0198): NJ7G_RS08630 (WP_014864132.1, 118 aa)
- RpmC, Ribosomal protein L29 (COG0255): NJ7G_RS08650 (WP_008454378.1, 76 aa)
- RpmD, Ribosomal protein L30/L7E (COG1841): NJ7G_RS08580 (WP_008454352.1, 155 aa)
Not found in this genome: RplI (COG0359), RplL (COG0222), RplQ (COG0203), RplS (COG0335), RplT (COG0292), RplU (COG0261), RplY (COG1825), RpmA (COG0211), RpmB (COG0227), RpmE (COG0254), RpmF (COG0333), RpmG (COG0267), RpmH (COG0230), RpmI (COG0291), RpmJ (COG0257)
